One subsystem of KBase model GCF_000265525.1, a genome-scale metabolic model of Thermococcus cleftensis: 62 reactions and 5 genes.
The model file names no subsystems; reactions are grouped by the subsystem or pathway that their identifiers have in BiGG, VMH, KEGG or MetaCyc, so a group may be only a fragment of its pathway.

1. Lysophospholipase L1 (2-acylglycerophosphoethanolamine, n-C16:1) (periplasm), EC 3.1.1.5
   H2O + 1-Acyl-sn-glycero-3-phosphoethanolamine hexadec-9-enoyl ⇌ H+ + Glycerophosphoethanolamine + hexadecenoate  (cytosol)
   Genes: CL1_RS09290

2. Lysophospholipase L2 (2-acylglycerophosphoethanolamine, n-C12:0), EC 3.1.1.5
   H2O + 2-Acyl-sn-glycero-3-phosphoethanolamine dodecanoyl ⇌ H+ + Glycerophosphoethanolamine + ddca  (cytosol)
   Genes: CL1_RS09290

3. Lysophospholipase L1 (2-acylglycerophosphoethanolamine, n-C18:1) (periplasm), EC 3.1.1.5
   H2O + L-2-Lysophosphatidylethanolamine ⇌ H+ + Glycerophosphoethanolamine + octadecenoate  (cytosol)
   Genes: CL1_RS09290

4. Lysophospholipase L2 (2-acylglycerophosphoethanolamine, n-C16:0), EC 3.1.1.5
   H2O + 2-Acyl-sn-glycero-3-phosphoethanolamine (n-C16:0) ⇌ H+ + Palmitate + Glycerophosphoethanolamine  (cytosol)
   Genes: CL1_RS09290

5. Lysophospholipase L1 (2-acylglycerophosphotidate, n-C16:0) (periplasm), EC 3.1.1.5
   H2O + 1-hexadecanoyl-sn-glycerol 3-phosphate ⇌ 2 H+ + Glycerol-3-phosphate + Palmitate  (cytosol)
   Genes: CL1_RS09290

6. Lysophospholipase L2 (2-acylglycerophosphotidate, n-C12:0), EC 3.1.1.5
   H2O + 2-dodecanoyl-sn-glycerol 3-phosphate ⇌ 2 H+ + Glycerol-3-phosphate + ddca  (cytosol)
   Genes: CL1_RS09290

7. Lysophospholipase L1 (2-acylglycerophosphotidate, n-C12:0) (periplasm), EC 3.1.1.5
   H2O + 1-dodecanoyl-sn-glycerol 3-phosphate ⇌ H+ + Glycerol-3-phosphate + ddca  (cytosol)
   Genes: CL1_RS09290

8. Lysophospholipase L2 (2-acylglycerophosphotidate, n-C18:1), EC 3.1.1.5
   H2O + 2-octadec-11-enoyl-sn-glycerol 3-phosphate ⇌ 2 H+ + Glycerol-3-phosphate + octadecenoate  (cytosol)
   Genes: CL1_RS09290

9. Glycerophosphodiester phosphodiesterase (Glycerophosphoglycerol), EC 3.1.4.46
   H2O + Glycerophosphoglycerol ⇌ H+ + Glycerol-3-phosphate + Glycerol  (cytosol)
   Genes: CL1_RS02150 and CL1_RS02155

10. Lysophospholipase L1 (2-acylglycerophosphotidate, n-C18:1) (periplasm), EC 3.1.1.5
   H2O + 1-octadec-11-enoyl-sn-glycerol 3-phosphate ⇌ 2 H+ + Glycerol-3-phosphate + octadecenoate  (cytosol)
   Genes: CL1_RS09290

11. Phosphatidylglycerol synthase (n-C16:0), EC 2.7.8.5
   Glycerol-3-phosphate + CDP-1,2-dihexadecanoylglycerol ⇌ CMP + Phosphatidylglycerophosphate dihexadecanoyl  (cytosol)
   Genes: pgsA

12. Phosphatidylglycerol synthase (n-C18:1), EC 2.7.8.5
   Glycerol-3-phosphate + CDP-1,2-dioctadec-11-enoylglycerol ⇌ CMP + Phosphatidylglycerophosphate dioctadec-11-enoyl  (cytosol)
   Genes: pgsA

13. Lysophospholipase L2 (2-acylglycerophosphotidate, n-C18:0), EC 3.1.1.5
   H2O + 2-octadecanoyl-sn-glycerol 3-phosphate ⇌ 2 H+ + Glycerol-3-phosphate + ocdca  (cytosol)
   Genes: CL1_RS09290

14. Lysophospholipase L1 (2-acylglycerophosphotidate, n-C18:0) (periplasm), EC 3.1.1.5
   H2O + 1-octadecanoyl-sn-glycerol 3-phosphate ⇌ H+ + Glycerol-3-phosphate + ocdca  (cytosol)
   Genes: CL1_RS09290

15. Lysophospholipase L2 (2-acylglycerophosphotidate, n-C16:1), EC 3.1.1.5
   H2O + 2-hexadec-9-enoyl-sn-glycerol 3-phosphate ⇌ 2 H+ + Glycerol-3-phosphate + hexadecenoate  (cytosol)
   Genes: CL1_RS09290

16. Phosphatidylglycerol synthase (n-C18:0), EC 2.7.8.5
   Glycerol-3-phosphate + CDP-1,2-dioctadecanoylglycerol ⇌ CMP + Phosphatidylglycerophosphate dioctadecanoyl  (cytosol)
   Genes: pgsA

17. Lysophospholipase L2 (2-acylglycerophosphotidate, n-C16:0), EC 3.1.1.5
   H2O + 2-hexadecanoyl-sn-glycerol 3-phosphate ⇌ 2 H+ + Glycerol-3-phosphate + Palmitate  (cytosol)
   Genes: CL1_RS09290

18. Phosphatidylglycerol synthase (n-C14:1), EC 2.7.8.5
   Glycerol-3-phosphate + CDP-1,2-ditetradec-7-enoylglycerol ⇌ CMP + Phosphatidylglycerophosphate ditetradec-7-enoyl  (cytosol)
   Genes: pgsA

19. sn-Glycero-3-phosphoethanolamine glycerophosphohydrolase, EC 3.1.4.2, 3.1.4.46
   H2O + Glycerophosphoethanolamine ⇌ H+ + Glycerol-3-phosphate + Aminoethanol  (cytosol)
   Genes: CL1_RS02150 and CL1_RS02155

20. Lysophospholipase L2 (2-acylglycerophosphotidate, n-C14:0), EC 3.1.1.5
   H2O + 2-tetradecanoyl-sn-glycerol 3-phosphate ⇌ 2 H+ + Glycerol-3-phosphate + Myristic acid  (cytosol)
   Genes: CL1_RS09290

21. Phosphatidylglycerol synthase (n-C14:0), EC 2.7.8.5
   Glycerol-3-phosphate + CDP-1,2-ditetradecanoylglycerol ⇌ CMP + Phosphatidylglycerophosphate ditetradecanoyl  (cytosol)
   Genes: pgsA

22. Lysophospholipase L1 (2-acylglycerophosphotidate, n-C16:1) (periplasm), EC 3.1.1.5
   H2O + 1-hexadec-9-enoyl-sn-glycerol 3-phosphate ⇌ 2 H+ + Glycerol-3-phosphate + hexadecenoate  (cytosol)
   Genes: CL1_RS09290

23. Lysophospholipase L1 (2-acylglycerophosphotidate, n-C14:0) (periplasm), EC 3.1.1.5
   H2O + 1-tetradecanoyl-sn-glycerol 3-phosphate ⇌ H+ + Glycerol-3-phosphate + Myristic acid  (cytosol)
   Genes: CL1_RS09290

24. Phosphatidylglycerol synthase (n-C12:0), EC 2.7.8.5
   Glycerol-3-phosphate + CDP-1,2-didodecanoylglycerol ⇌ CMP + Phosphatidylglycerophosphate didodecanoyl  (cytosol)
   Genes: pgsA

25. Phosphatidylglycerol synthase (n-C16:1), EC 2.7.8.5
   Glycerol-3-phosphate + CDP-1,2-dihexadec-9-enoylglycerol ⇌ CMP + Phosphatidylglycerophosphate dihexadec-9-enoyl  (cytosol)
   Genes: pgsA

26. Lysophospholipase L2 (2-acylglycerophosphoethanolamine, n-C14:0), EC 3.1.1.5
   H2O + 2-Acyl-sn-glycero-3-phosphoethanolamine tetradecanoyl ⇌ H+ + Glycerophosphoethanolamine + Myristic acid  (cytosol)
   Genes: CL1_RS09290

27. Lysophospholipase L2 (2-acylglycerophosphoethanolamine, n-C18:1), EC 3.1.1.5
   H2O + 2-Acyl-sn-glycero-3-phosphoethanolamine octadec-11-enoyl ⇌ H+ + Glycerophosphoethanolamine + octadecenoate  (cytosol)
   Genes: CL1_RS09290

28. Lysophospholipase L2 (2-acylglycerophosphoethanolamine, n-C18:0), EC 3.1.1.5
   H2O + 2-Acyl-sn-glycero-3-phosphoethanolamine (n-C18:0) ⇌ H+ + Glycerophosphoethanolamine + ocdca  (cytosol)
   Genes: CL1_RS09290

29. Lysophospholipase L1 (2-acylglycerophosphoethanolamine, n-C14:0) (periplasm), EC 3.1.1.5
   H2O + 1-Acyl-sn-glycero-3-phosphoethanolamine tetradecanoyl ⇌ H+ + Glycerophosphoethanolamine + Myristic acid  (cytosol)
   Genes: CL1_RS09290

30. Lysophospholipase L1 (2-acylglycerophosphoethanolamine, n-C12:0) (periplasm), EC 3.1.1.5
   H2O + 1-Acyl-sn-glycero-3-phosphoethanolamine dodecanoyl ⇌ H+ + Glycerophosphoethanolamine + ddca  (cytosol)
   Genes: CL1_RS09290

31. Lysophospholipase L1 (2-acylglycerophosphoethanolamine, n-C16:0) (periplasm), EC 3.1.1.5
   H2O + 1-Acyl-sn-glycero-3-phosphoethanolamine hexadecanoyl ⇌ H+ + Palmitate + Glycerophosphoethanolamine  (cytosol)
   Genes: CL1_RS09290

32. Lysophospholipase L1 (2-acylglycerophosphoglycerol, n-C16:0) (periplasm), EC 3.1.1.5
   H2O + 1-Acyl-sn-glycero-3-phosphoglycerol hexadecanoyl ⇌ H+ + Palmitate + Glycerophosphoglycerol  (cytosol)
   Genes: CL1_RS09290

33. Lysophospholipase L2 (2-acylglycerophosphoglycerol, n-C16:0), EC 3.1.1.5
   H2O + 2-Acyl-sn-glycero-3-phosphoglycerol hexadecanoyl ⇌ H+ + Palmitate + Glycerophosphoglycerol  (cytosol)
   Genes: CL1_RS09290

34. Lysophospholipase L1 (2-acylglycerophosphoglycerol, n-C16:1) (periplasm), EC 3.1.1.5
   H2O + 1-Acyl-sn-glycero-3-phosphoglycerol hexadec-9-enoyl ⇌ H+ + Glycerophosphoglycerol + hexadecenoate  (cytosol)
   Genes: CL1_RS09290

35. Lysophospholipase L2 (2-acylglycerophosphoglycerol, n-C12:0), EC 3.1.1.5
   H2O + 2-Acyl-sn-glycero-3-phosphoglycerol dodecanoyl ⇌ H+ + ddca + Glycerophosphoglycerol  (cytosol)
   Genes: CL1_RS09290

36. Lysophospholipase L1 (2-acylglycerophosphoglycerol, n-C12:0) (periplasm), EC 3.1.1.5
   H2O + 1-Acyl-sn-glycero-3-phosphoglycerol dodecanoyl ⇌ H+ + ddca + Glycerophosphoglycerol  (cytosol)
   Genes: CL1_RS09290

37. Lysophospholipase L1 (2-acylglycerophosphoglycerol, n-C18:0) (periplasm), EC 3.1.1.5
   H2O + 1-Acyl-sn-glycero-3-phosphoglycerol octadecanoyl ⇌ H+ + ocdca + Glycerophosphoglycerol  (cytosol)
   Genes: CL1_RS09290

38. Lysophospholipase L2 (2-acylglycerophosphoglycerol, n-C18:0), EC 3.1.1.5
   H2O + 2-Acyl-sn-glycero-3-phosphoglycerol octadecanoyl ⇌ H+ + ocdca + Glycerophosphoglycerol  (cytosol)
   Genes: CL1_RS09290

39. Phospholipase A2 (phosphatidylglycerol, n-C18:0) (periplasm), EC 3.1.1.4
   H+ + ocdca + 1-Acyl-sn-glycero-3-phosphoglycerol octadecanoyl → H2O + Phosphatidylglycerol dioctadecanoyl  (cytosol)

40. Phospholipase A2 (phosphatidylethanolamine, n-C18:0) (periplasm), EC 3.1.1.4
   3 H+ + ocdca + L-2-Lysophosphatidylethanolamine → H2O + phosphatidylethanolamine dioctadecanoyl  (cytosol)

41. Lysophospholipase L1 (2-acylglycerophosphoglycerol, n-C14:1) (periplasm), EC 3.1.1.5
   H2O + 1-Acyl-sn-glycero-3-phosphoglycerol tetradec-7-enoyl ⇌ H+ + Glycerophosphoglycerol + tetradecenoate  (cytosol)
   Genes: CL1_RS09290

42. Lysophospholipase L2 (2-acylglycerophosphoglycerol, n-C14:0), EC 3.1.1.5
   H2O + 2-Acyl-sn-glycero-3-phosphoglycerol tetradecanoyl ⇌ H+ + Glycerophosphoglycerol + Myristic acid  (cytosol)
   Genes: CL1_RS09290

43. Lysophospholipase L2 (2-acylglycerophosphoglycerol, n-C18:1), EC 3.1.1.5
   H2O + 2-Acyl-sn-glycero-3-phosphoglycerol octadec-11-enoyl ⇌ H+ + Glycerophosphoglycerol + octadecenoate  (cytosol)
   Genes: CL1_RS09290

44. Lysophospholipase L1 (2-acylglycerophosphoglycerol, n-C14:0) (periplasm), EC 3.1.1.5
   H2O + 1-Acyl-sn-glycero-3-phosphoglycerol tetradecanoyl ⇌ H+ + Glycerophosphoglycerol + Myristic acid  (cytosol)
   Genes: CL1_RS09290

45. Lysophospholipase L1 (2-acylglycerophosphoglycerol, n-C18:1) (periplasm), EC 3.1.1.5
   H2O + 1-Acyl-sn-glycero-3-phosphoglycerol octadec-11-enoyl ⇌ H+ + Glycerophosphoglycerol + octadecenoate  (cytosol)
   Genes: CL1_RS09290

46. Lysophospholipase L2 (2-acylglycerophosphoglycerol, n-C16:1), EC 3.1.1.5
   H2O + 2-Acyl-sn-glycero-3-phosphoglycerol hexadec-9-enoyl ⇌ H+ + Glycerophosphoglycerol + hexadecenoate  (cytosol)
   Genes: CL1_RS09290

47. Lysophospholipase L2 (2-acylglycerophosphoethanolamine, n-C16:1), EC 3.1.1.5
   H2O + 2-Acyl-sn-glycero-3-phosphoethanolamine hexadec-9-enoyl ⇌ H+ + Glycerophosphoethanolamine + hexadecenoate  (cytosol)
   Genes: CL1_RS09290

48. Lysophospholipase L1 (2-acylglycerophosphoethanolamine, n-C14:1) (periplasm), EC 3.1.1.5
   H2O + 1-Acyl-sn-glycero-3-phosphoethanolamine tetradec-7-enoyl ⇌ H+ + Glycerophosphoethanolamine + tetradecenoate  (cytosol)
   Genes: CL1_RS09290

49. CDP-diacylglycerol synthetase (n-C14:1), EC 2.7.7.41
   CTP + 1,2-ditetradec-7-enoyl-sn-glycerol 3-phosphate ⇌ PPi + H+ + CDP-1,2-ditetradec-7-enoylglycerol  (cytosol)
   Genes: CL1_RS05685

50. sn-Glycero-3-phosphocholine glycerophosphohydrolase, EC 3.1.4.2, 3.1.4.46
   H2O + Glycerophosphocholine → H+ + Glycerol-3-phosphate + Choline  (cytosol)
   Genes: CL1_RS02150 and CL1_RS02155

51. CDP-diacylglycerol synthetase (n-C18:0), EC 2.7.7.41
   CTP + 1,2-dioctadecanoyl-sn-glycerol 3-phosphate ⇌ PPi + H+ + CDP-1,2-dioctadecanoylglycerol  (cytosol)
   Genes: CL1_RS05685

52. Lysophospholipase L1 (2-acylglycerophosphotidate, n-C14:1) (periplasm), EC 3.1.1.5
   H2O + 1-tetradec-7-enoyl-sn-glycerol 3-phosphate → 2 H+ + Glycerol-3-phosphate + tetradecenoate  (cytosol)
   Genes: CL1_RS09290

53. CDP-diacylglycerol synthetase (n-C12:0), EC 2.7.7.41
   CTP + 1,2-didodecanoyl-sn-glycerol 3-phosphate ⇌ PPi + H+ + CDP-1,2-didodecanoylglycerol  (cytosol)
   Genes: CL1_RS05685

54. CDP-diacylglycerol synthetase (n-C16:1), EC 2.7.7.41
   CTP + 1,2-dihexadec-9-enoyl-sn-glycerol 3-phosphate ⇌ PPi + H+ + CDP-1,2-dihexadec-9-enoylglycerol  (cytosol)
   Genes: CL1_RS05685

55. Lysophospholipase L2 (2-acylglycerophosphoglycerol, n-C14:1), EC 3.1.1.5
   H2O + 2-Acyl-sn-glycero-3-phosphoglycerol tetradec-7-enoyl → H+ + Glycerophosphoglycerol + tetradecenoate  (cytosol)
   Genes: CL1_RS09290

56. Lysophospholipase L2 (2-acylglycerophosphoethanolamine, n-C14:1), EC 3.1.1.5
   H2O + 2-Acyl-sn-glycero-3-phosphoethanolamine tetradec-7-enoyl → H+ + Glycerophosphoethanolamine + tetradecenoate  (cytosol)
   Genes: CL1_RS09290

57. CDP-diacylglycerol synthetase (n-C18:1), EC 2.7.7.41
   CTP + 1,2-dioctadec-11-enoyl-sn-glycerol 3-phosphate ⇌ PPi + H+ + CDP-1,2-dioctadec-11-enoylglycerol  (cytosol)
   Genes: CL1_RS05685

58. CDP-diacylglycerol synthetase (n-C16:0), EC 2.7.7.41
   CTP + 1,2-dihexadecanoyl-sn-glycerol 3-phosphate ⇌ PPi + H+ + CDP-1,2-dihexadecanoylglycerol  (cytosol)
   Genes: CL1_RS05685

59. Lysophospholipase L1 (2-acylglycerophosphoethanolamine, n-C18:0) (periplasm), EC 3.1.1.5
   H2O + H+ + L-2-Lysophosphatidylethanolamine → Glycerophosphoethanolamine + ocdca  (cytosol)
   Genes: CL1_RS09290

60. Lysophospholipase L2 (2-acylglycerophosphotidate, n-C14:1), EC 3.1.1.5
   H2O + 2-tetradec-7-enoyl-sn-glycerol 3-phosphate → 2 H+ + Glycerol-3-phosphate + tetradecenoate  (cytosol)
   Genes: CL1_RS09290

61. CDP-diacylglycerol synthetase (n-C14:0), EC 2.7.7.41
   CTP + 1,2-ditetradecanoyl-sn-glycerol 3-phosphate ⇌ PPi + H+ + CDP-1,2-ditetradecanoylglycerol  (cytosol)
   Genes: CL1_RS05685

62. sn-Glycerol-3-phosphate:NAD+ 2-oxidoreductase, EC 1.1.1.8, 1.1.1.94
   NADH + H+ + Glycerone-phosphate → NAD + Glycerol-3-phosphate  (cytosol)

Genes: CL1_RS09290, CL1_RS05685, CL1_RS02150, CL1_RS02155, pgsA

Subsystem: Glycerophospholipid metabolism